Organism: Streptomyces finlayi. Proteins placed by automatic annotation (unreviewed entries).

Sub-pathway: 7,8-dihydroneopterin triphosphate from GTP
Step 1 of 1: GTP cyclohydrolase I (EC 3.5.4.16). Genes: folE (F0344_20210, A0A7G7BMS4)
  GTP + H2O = 7,8-dihydroneopterin 3'-triphosphate + formate + H(+) [RHEA:17473]

Pathway: 7,8-dihydroneopterin triphosphate biosynthesis (cofactor biosynthesis) in Streptomyces finlayi.
